Organism: Solanum tuberosum
Source: MapMan bin assignment (Mercator4 v7, UniTato)

Genes assigned to this bin (2):
- Soltu.DM.08G021310
- Soltu.DM.12G022580

MapMan bin: Protein biosynthesis > organellar translation machinery > mitochondrial ribosome biogenesis > large ribosomal subunit proteome > component *(uL24m)
Identifier: 17.6.1.2.22
Parent bin: Protein biosynthesis > organellar translation machinery > mitochondrial ribosome biogenesis > large ribosomal subunit proteome
